Cyanoamino acid metabolism in Neurospora crassa (strain ATCC 24698 / 74-OR23-1A / CBS 708.71 / DSM 1257 / FGSC 987)
Subsystem of Path2Models BMID000000140971, a genome-scale metabolic model of Neurospora crassa (strain ATCC 24698 / 74-OR23-1A / CBS 708.71 / DSM 1257 / FGSC 987). It holds 14 reactions and 15 genes.
The model assigns no subsystems; reactions are grouped by the KEGG pathway of their KEGG reaction, so a group may be only a fragment of its pathway. Arrows are two-way because the pipeline did not curate directions.

1. 5,10-Methylenetetrahydrofolate:glycine hydroxymethyltransferase (MNXR2619_i), EC 2.1.2.1
   (6R)-5,10-methylenetetrahydrofolate + H2O + glycine <-> L-serine + (6S)-5,6,7,8-tetrahydrofolate  (intracellular)
   Genes: for or NCU05805 or NCU02727

2. alpha-Aminopropiononitrile aminohydrolase (MNXR35865_i), EC 3.5.5.1
   H(+) + 2 H2O + alpha-aminopropionitrile <-> NH4(+) + alanine  (intracellular)
   Genes: NCU05387

3. L-Asparagine amidohydrolase (MNXR842_i), EC 3.5.1.1, 3.5.1.38, 3.5.5.4
   NH4(+) + L-aspartate(1-) <-> L-asparagine zwitterion + H2O  (intracellular)
   Genes: NCU05624 or NCU04303

4. L-aspartate:ammonia ligase (AMP-forming) (MNXR844_i), EC 6.3.1.1, 6.3.5.4
   H(+) + diphosphate(3-) + AMP + L-asparagine zwitterion <-> NH4(+) + ATP + L-aspartate(1-)  (intracellular)
   Genes: NCU04303 or NCU05624

5. gamma-Amino-gamma-cyanobutanoate aminohydrolase (MNXR59296_i), EC 3.5.5.1
   2 H2O + gamma-Amino-gamma-cyanobutanoate <-> NH4(+) + glutamate(1-)  (intracellular)
   Genes: NCU05387

6. Formamide amidohydrolase (MNXR2273_i), EC 3.5.1.49
   formamide + H2O <-> NH4(+) + formate  (intracellular)
   Genes: NCU02361

7. D-Mannitol:NAD+ 2-oxidoreductase (MNXR7135_i), EC 4.2.1.66
   H2O + hydrogen cyanide <-> formamide  (intracellular)
   Genes: NCU04697

8. (5-Glutamyl)-peptide:amino-acid 5-glutamyltransferase (MNXR41383_i), EC 2.3.2.2
   H2O + gamma-Glutamyl-beta-cyanoalanine <-> H(+) + 3-cyano-L-alaninate + L-glutamate  (intracellular)
   Genes: NCU01753 or NCU04130

9. gamma-Glutamyl-beta-aminopropiononitrile amidohydrolase (MNXR59575_i), EC 2.3.2.2
   H2O + gamma-glutamyl-beta-aminopropiononitrile <-> β-aminopropionitrile + L-glutamate  (intracellular)
   Genes: NCU01753 or NCU04130

10. RXN-5341.c (MNXR22682_i), EC 3.2.1.21
   H2O + linamarin <-> beta-D-glucose + 2-hydroxy-2-methylpropanenitrile  (intracellular)
   Genes: gh1-1 or gh3-4 or gh3-5 or gh3-6 or gh3-2

11. RXN-9674.c (MNXR23958_i), EC 3.2.1.21
   beta-D-glucose + (2R)-2-hydroxy-2-methylbutanenitrile <-> lotaustralin + H2O  (intracellular)
   Genes: gh1-1 or gh3-4 or gh3-5 or gh3-6 or gh3-2

12. RXN-9588.c (MNXR12066_i), EC 3.2.1.-, 3.2.1.21
   H2O + dhurrin <-> beta-D-glucose + (S)-4-hydroxymandelonitrile  (intracellular)
   Genes: gh1-1 or gh3-4 or gh3-5 or gh3-6 or gh3-2

13. amygdalin beta-glucosidase (MNXR8496_i), EC 3.2.1.117, 3.2.1.21
   H2O + (R)-amygdalin <-> (R)-prunasin + D-glucopyranose  (intracellular)
   Genes: gh1-1 or gh3-4 or gh3-5 or gh3-6 or gh3-2

14. (R)-Prunasin beta-D-glucohydrolase (MNXR8497_i), EC 3.2.1.118, 3.2.1.21
   H2O + (R)-prunasin <-> mandelonitrile + D-glucopyranose  (intracellular)
   Genes: gh1-1 or gh3-4 or gh3-5 or gh3-6 or gh3-2